Pathway: Valine, leucine and isoleucine biosynthesis - Natronomonas pharaonis
KEGG pathway nph00290
Organism: Natronomonas pharaonis (Prokaryotes > Archaea > Methanobacteriota > Natronomonas)
Projected from a reference pathway through KEGG orthologs, so not all of it need apply to this organism.
Class: Metabolism > Amino acid metabolism

Valine/isoleucine biosynthesis, pyruvate => valine / 2-oxobutanoate => isoleucine (module M00019, complete in this genome):
1) Pyruvate => (S)-2-Acetolactate. (S)-2-Acetolactate + CO2 <=> 2 Pyruvate (R00226, EC 2.2.1.6). Catalysed by acetolactate synthase I/II/III large subunit: ilvB1 (NP_2202A); acetolactate synthase I/III small subunit: ilvN (NP_2200A).
2) (S)-2-Acetolactate <=> 3-Hydroxy-3-methyl-2-oxobutanoic acid (R05071, EC 1.1.1.86). Catalysed by ketol-acid reductoisomerase: ilvC (NP_2198A).
3) 3-Hydroxy-3-methyl-2-oxobutanoic acid <=> (R)-2,3-Dihydroxy-3-methylbutanoate. (R)-2,3-Dihydroxy-3-methylbutanoate + NADP+ <=> 3-Hydroxy-3-methyl-2-oxobutanoic acid + NADPH + H+ (R04440, EC 1.1.1.86). Catalysed by ketol-acid reductoisomerase: ilvC.
* Alternative to steps 2-3: (S)-2-Acetolactate => (R)-2,3-Dihydroxy-3-methylbutanoate. (R)-2,3-Dihydroxy-3-methylbutanoate + NADP+ <=> (S)-2-Acetolactate + NADPH + H+ (R04439, EC 1.1.1.86). Catalysed by ketol-acid reductoisomerase: ilvC.
4) (R)-2,3-Dihydroxy-3-methylbutanoate => 3-Methyl-2-oxobutanoic acid. (R)-2,3-Dihydroxy-3-methylbutanoate <=> 3-Methyl-2-oxobutanoic acid + H2O (R04441, EC 4.2.1.9). Catalysed by dihydroxy-acid dehydratase: ilvD (NP_4926A).
5) 3-Methyl-2-oxobutanoic acid => L-Valine. L-Valine + 2-Oxoglutarate <=> 3-Methyl-2-oxobutanoic acid + L-Glutamate (R01214, EC 2.6.1.42). Catalysed by branched-chain amino acid aminotransferase: pabC (NP_0798A), ilvE1 (NP_5036A).
6) New starting compound: 2-Oxobutanoate => (S)-2-Aceto-2-hydroxybutanoate. Pyruvate + 2-Oxobutanoate <=> (S)-2-Aceto-2-hydroxybutanoate + CO2 (R08648, EC 2.2.1.6). Catalysed by acetolactate synthase I/II/III large subunit: ilvB1; acetolactate synthase I/III small subunit: ilvN.
7) (S)-2-Aceto-2-hydroxybutanoate <=> (R)-3-Hydroxy-3-methyl-2-oxopentanoate (R05069, EC 1.1.1.86). Catalysed by ketol-acid reductoisomerase: ilvC.
8) (R)-3-Hydroxy-3-methyl-2-oxopentanoate <=> (R)-2,3-Dihydroxy-3-methylpentanoate. (R)-2,3-Dihydroxy-3-methylpentanoate + NADP+ <=> (R)-3-Hydroxy-3-methyl-2-oxopentanoate + NADPH + H+ (R05068, EC 1.1.1.86). Catalysed by ketol-acid reductoisomerase: ilvC.
9) (R)-2,3-Dihydroxy-3-methylpentanoate => (S)-3-Methyl-2-oxopentanoic acid. (R)-2,3-Dihydroxy-3-methylpentanoate <=> (S)-3-Methyl-2-oxopentanoic acid + H2O (R05070, EC 4.2.1.9). Catalysed by dihydroxy-acid dehydratase: ilvD.
10) (S)-3-Methyl-2-oxopentanoic acid => L-Isoleucine. L-Isoleucine + 2-Oxoglutarate <=> (S)-3-Methyl-2-oxopentanoic acid + L-Glutamate (R02199, EC 2.6.1.42). Catalysed by branched-chain amino acid aminotransferase: pabC, ilvE1.

Isoleucine biosynthesis, pyruvate => 2-oxobutanoate (module M00535, complete in this genome):
1) Pyruvate => (R)-2-Methylmalate. Acetyl-CoA + Pyruvate + H2O <=> (R)-2-Methylmalate + CoA (R07399, EC 2.3.3.21). Catalysed by (R)-citramalate synthase: leuA2 (NP_0624A).
2) (R)-2-Methylmalate => 2-Methylmaleate. (R)-2-Methylmalate <=> 2-Methylmaleate + H2O (R03896, EC 4.2.1.35). Catalysed by 3-isopropylmalate/(R)-2-methylmalate dehydratase large subunit: leuC (NP_2194A); 3-isopropylmalate/(R)-2-methylmalate dehydratase small subunit: leuD (NP_2192A).
3) 2-Methylmaleate => D-erythro-3-Methylmalate. 2-Methylmaleate + H2O <=> D-erythro-3-Methylmalate (R03898, EC 4.2.1.35). Catalysed by 3-isopropylmalate/(R)-2-methylmalate dehydratase large subunit: leuC; 3-isopropylmalate/(R)-2-methylmalate dehydratase small subunit: leuD.
4) D-erythro-3-Methylmalate => 2-Oxobutanoate. 2-Oxobutanoate + CO2 + NADH + H+ <=> D-erythro-3-Methylmalate + NAD+ (R00994, EC 1.1.1.85). Catalysed by 3-isopropylmalate dehydrogenase: leuB (NP_2190A).

Leucine biosynthesis, 2-oxoisovalerate => 2-oxoisocaproate (module M00432, partly present):
1) 3-Methyl-2-oxobutanoic acid + Acetyl-CoA => alpha-Isopropylmalate. Reaction R01213. No gene is listed for this step.
2) alpha-Isopropylmalate <=> (2R,3S)-3-Isopropylmalate. alpha-Isopropylmalate <=> 2-Isopropylmaleate + H2O (R03968, EC 4.2.1.33). Catalysed by 3-isopropylmalate/(R)-2-methylmalate dehydratase large subunit: leuC; 3-isopropylmalate/(R)-2-methylmalate dehydratase small subunit: leuD. Then: (2R,3S)-3-Isopropylmalate <=> 2-Isopropylmaleate + H2O (R04001, EC 4.2.1.33). Catalysed by 3-isopropylmalate/(R)-2-methylmalate dehydratase large subunit: leuC; 3-isopropylmalate/(R)-2-methylmalate dehydratase small subunit: leuD.
3) (2R,3S)-3-Isopropylmalate => 4-Methyl-2-oxopentanoate. (2R,3S)-3-Isopropylmalate + NAD+ <=> (2S)-2-Isopropyl-3-oxosuccinate + NADH + H+ (R04426, EC 1.1.1.85). Catalysed by 3-isopropylmalate dehydrogenase: leuB. Then: 4-Methyl-2-oxopentanoate + CO2 <=> (2S)-2-Isopropyl-3-oxosuccinate (R01652). Non-enzymatic.

Further reactions:
* L-Threonine => 2-Oxobutanoate. L-Threonine <=> 2-Oxobutanoate + Ammonia (R00996, EC 4.3.1.19). Catalysed by threonine dehydratase: ilvA (NP_1076A).
* L-Leucine <=> 4-Methyl-2-oxopentanoate. L-Leucine + 2-Oxoglutarate <=> 4-Methyl-2-oxopentanoate + L-Glutamate (R01090, EC 2.6.1.42). Catalysed by branched-chain amino acid aminotransferase: pabC, ilvE1.

Modules complete in this genome:
* Valine/isoleucine biosynthesis, pyruvate => valine / 2-oxobutanoate => isoleucine (M00019)
* Isoleucine biosynthesis, pyruvate => 2-oxobutanoate (M00535)
* Isoleucine biosynthesis, threonine => 2-oxobutanoate => isoleucine (M00570)
